# Cobalamin transport and metabolism - Roseovarius pelagicus
KEGG pathway rpel04980
Organism: Roseovarius pelagicus (Prokaryotes > Bacteria > Alphaproteobacteria > Roseovarius)
Derived from the reference map by orthology, which does not show that the pathway is active here.
Class: Organismal Systems > Digestive system

## Interactions and regulation (reference wiring, genes placed by orthology)
Key: -> activation, -| inhibition, => induced expression, =| repressed expression, --- binding, -+- dissociation, ..> indirect effect, -/- lost interaction, ... state change.
N7U68_07405 [MMAB] -> Cob(II)alamin (binding/association)
Cobamide coenzyme -> scpA
Cobamide coenzyme --- meaB
meaB --- scpA

## Genes
N7U68_07405: cob(I)yrinic acid a,c-diamide adenosyltransferase [K00798; EC 2.5.1.17]
meaB (N7U68_06870): methylmalonyl Co-A mutase-associated GTPase MeaB [K07588; EC 3.6.5.-]
scpA (N7U68_05355): methylmalonyl-CoA mutase [K01847; EC 5.4.99.2]
bmt (N7U68_01610): betaine--homocysteine S-methyltransferase [K00548; EC 2.1.1.13]
N7U68_04375: methyltetrahydrofolate cobalamin methyltransferase [K00548; EC 2.1.1.13]
